# Solute transport > carrier-mediated transport > VIT family

Organism: Digitaria exilis
Source: MapMan bin assignment (PLAZA 5.0)

Solute transport > carrier-mediated transport > VIT family > metal cation transporter (VIT) (6):
- Dexi7B01G0009930
- Dexi7B01G0009920
- Dexi7A01G0009020
- Dexi2A01G0016900
- Dexi2B01G0015870
- Dexi7A01G0009030

Solute transport > carrier-mediated transport > VIT family > metal cation transporter (MEB) (1):
Dexi4B01G0000200

Solute transport > carrier-mediated transport > VIT family > iron cation transporter (VTL) (2):
Dexi8A01G0003960, Dexi8B01G0003380

Identifier: 24.2.12
Parent bin: Solute transport > carrier-mediated transport
Child terms with annotated genes: Solute transport > carrier-mediated transport > VIT family > metal cation transporter (VIT) (6); Solute transport > carrier-mediated transport > VIT family > metal cation transporter (MEB) (1); Solute transport > carrier-mediated transport > VIT family > iron cation transporter (VTL) (2)
